Organism: Geopseudomonas guangdongensis. Proteins placed by automatic annotation (unreviewed entries).

Sub-pathway: CDP-diacylglycerol from sn-glycerol 3-phosphate
Step 3 of 3: phosphatidate cytidylyltransferase (EC 2.7.7.41). Genes: SAMN05216580_2788 (A0A1H2I7Z6)
  a 1,2-diacyl-sn-glycero-3-phosphate + CTP + H(+) = a CDP-1,2-diacyl-sn-glycerol + diphosphate [RHEA:16229]

Pathway: CDP-diacylglycerol biosynthesis (phospholipid metabolism) in Geopseudomonas guangdongensis.
